Organism: Lactuca sativa
Source: MapMan bin assignment (PLAZA 5.0)

Genes assigned to this bin (3):
- Lsat_1_v5_gn_0_45760
- Lsat_1_v5_gn_5_3401
- Lsat_1_v5_gn_6_69620

MapMan bin: Multi-process regulation > phosphatidylinositol and inositol phosphate system > biosynthesis > inositol phosphate kinase activities > inositol pentakisphosphate kinase (IPK1)
Identifier: 27.5.1.5.1
Parent bin: Multi-process regulation > phosphatidylinositol and inositol phosphate system > biosynthesis > inositol phosphate kinase activities
